# Cell cycle organisation > mitosis and meiosis > metaphase to anaphase transition > Anaphase-Promoting Complex/Cyclosome (APC/C)-dependent ubiquitination > APC/C E3 ubiquitin protein ligase complex > catalytic core subcomplex > scaffold component APC2

Organism: Spirodela polyrhiza
Source: MapMan bin assignment (PLAZA 5.0)

Genes assigned to this bin (1):
- Spipo0G0049800

Identifier: 13.3.3.1.1.3.1
Parent bin: Cell cycle organisation > mitosis and meiosis > metaphase to anaphase transition > Anaphase-Promoting Complex/Cyclosome (APC/C)-dependent ubiquitination > APC/C E3 ubiquitin protein ligase complex > catalytic core subcomplex
